One subsystem of EMBL GEMs Prevotella paludivivens DSM 17968 JCM 13650, a genome-scale metabolic model of Prevotella paludivivens DSM 17968 JCM 13650: 9 reactions and 11 genes.
The model file names no subsystems; reactions are grouped by the subsystem or pathway that their identifiers have in BiGG, VMH, KEGG or MetaCyc, so a group may be only a fragment of its pathway.

1. Alanine racemase, EC 5.1.1.1
   L-Alanine ⇌ D-Alanine  (cytosol)
   Genes: WP_018462762.1

2. L-alanine transaminase, EC 2.6.1.2
   2-Oxoglutarate + L-Alanine ⇌ L-Glutamate + Pyruvate  (cytosol)
   Genes: WP_018462327.1 or WP_018463368.1

3. Aspartate transaminase, EC 2.6.1.1
   2-Oxoglutarate + L-Aspartate ⇌ L-Glutamate + Oxaloacetate  (cytosol)
   Genes: WP_018462327.1 or WP_018463368.1 or WP_018464405.1 or WP_018464821.1

4. E L-alanine-alpha-keto acid aminotransferase, EC 2.6.1.12
   L-Alanine + Oxaloacetate ⇌ L-Aspartate + Pyruvate  (cytosol)
   Genes: WP_018463595.1

5. Asparagine synthase (glutamine-hydrolysing), EC 6.3.5.4
   L-Aspartate + ATP + L-Glutamine + H2O → AMP + L-Asparagine + L-Glutamate + H+ + Diphosphate  (cytosol)
   Genes: WP_018464860.1

6. L-asparaginase, EC 3.5.1.38
   L-Asparagine + H2O → L-Aspartate + Ammonium  (cytosol)
   Genes: WP_018464764.1 or WP_025884137.1

7. Asparagine synthetase, EC 6.3.1.1
   L-Aspartate + ATP + Ammonium → AMP + L-Asparagine + H+ + Diphosphate  (cytosol)
   Genes: WP_018463652.1

8. L-aspartase, EC 4.3.1.1
   L-Aspartate → Fumarate + Ammonium  (cytosol)
   Genes: WP_018463426.1

9. L-asparaginase, EC 3.5.1.38
   L-Asparagine + H2O → L-Aspartate + Ammonium  (periplasm)
   Genes: WP_018464764.1 or WP_025884137.1

Genes: WP_018462762.1, WP_018462327.1, WP_018463368.1, WP_018464764.1, WP_025884137.1, WP_018464860.1, WP_018463652.1, WP_018463426.1, WP_018464405.1, WP_018464821.1, WP_018463595.1

Subsystem: Alanine and Aspartate Metabolism